Organism: Salvia bowleyana
Source: MapMan bin assignment (PLAZA 5.0)

Genes assigned to this bin (2):
- SalBow6G1060
- SalBow6G0773

MapMan bin: Protein homeostasis > ubiquitin-proteasome system > ubiquitin-fold protein conjugation > Cullin-based ubiquitylation complexes > CUL3-BTB E3 ubiquitin ligase complexes > BTB/POZ substrate adaptor activities > substrate adaptor (BPM)
Identifier: 19.2.2.8.2.2.6
Parent bin: Protein homeostasis > ubiquitin-proteasome system > ubiquitin-fold protein conjugation > Cullin-based ubiquitylation complexes > CUL3-BTB E3 ubiquitin ligase complexes > BTB/POZ substrate adaptor activities
